MapMan bin: Multi-process regulation > UPR (Unfolded Protein Response) signalling > IRE1-bZIP60 pathway > transcription factor (bZIP60)
Species: Brassica napus
Database: MapMan bin assignment (PLAZA 5.0)
Identifier: 27.11.1.2
Parent bin: Multi-process regulation > UPR (Unfolded Protein Response) signalling > IRE1-bZIP60 pathway

Genes assigned to this bin (2):
- A08p07630
- C08p09220
